Organism: Cyclopterus lumpus. Proteins placed by automatic annotation (unreviewed entries).

Member: unspecific monooxygenase (EC 1.14.14.1). Genes: LOC117743904 (A0A8C3A1F5)
  an organic molecule + reduced [NADPH--hemoprotein reductase] + O2 = an alcohol + oxidized [NADPH--hemoprotein reductase] + H2O + H(+) [RHEA:17149]

Pathway: steroid biosynthesis (lipid metabolism) in Cyclopterus lumpus.
